Organism: Stygiolobus caldivivus. Proteins placed by automatic annotation (unreviewed entries).

Sub-pathway: AMP from IMP
Step 1 of 2: adenylosuccinate synthase (EC 6.3.4.4). Genes: purA (KN1_18530, A0A8D5U6P8)
  IMP + L-aspartate + GTP = N(6)-(1,2-dicarboxyethyl)-AMP + GDP + phosphate + 2 H(+) [RHEA:15753]
Step 2 of 2: adenylosuccinate lyase (EC 4.3.2.2). Genes: KN1_18500 (A0A8D5U7V4)
  (2S)-2-[5-amino-1-(5-phospho-beta-D-ribosyl)imidazole-4-carboxamido]succinate = 5-amino-1-(5-phospho-beta-D-ribosyl)imidazole-4-carboxamide + fumarate [RHEA:23920]
  N(6)-(1,2-dicarboxyethyl)-AMP = fumarate + AMP [RHEA:16853]

Pathway: AMP biosynthesis via de novo pathway (purine metabolism) in Stygiolobus caldivivus.
